A KEGG organism pathway
Organism: Purpureocillium lilacinum (Eukaryotes > Fungi > Ascomycetes > Sordariomycetes)
The steps and any description are KEGG's general ones. This genome's genes are matched to them by orthology.

[Genes]
* PLICBS_006002 (28884787): casein kinase 2 regulatory subunit [K03115]
* PLICBS_006996 (90643191): casein kinase 2 regulatory subunit [K03115]
* PLICBS_004424 (28891284): casein kinase II subunit alpha [K03097; EC 2.7.11.1]
* PLICBS_005641 (28884376): uncharacterized protein [K14544]
* PLICBS_010367 (28891573): ribosomal RNA-processing protein 7 [K14545]
* PLICBS_007468 (28885958): small subunit (SSU) processome component [K14546]
* PLICBS_004224 (28892101): U3 small nucleolar RNA-associated protein [K14548]
* PLICBS_004884 (28890785): uncharacterized protein [K14549]
* PLICBS_003012 (28887782): snoRNA-binding rRNA-processing protein utp10 [K14550]
* PLICBS_004496 (28891208): uncharacterized protein [K14552]
* PLICBS_002478 (28887210): uncharacterized protein [K14553]
* PLICBS_000781 (28883231): uncharacterized protein [K14554]
* PLICBS_009463 (28890122): U3 small nucleolar RNA-associated protein 13 [K14555]
* PLICBS_002614 (28887354): uncharacterized protein [K14556]
* PLICBS_005548 (28884282): U3 snoRNP protein [K14557]
* PLICBS_008667 (28889924): uncharacterized protein [K14558]
* PLICBS_010279 (28891672): U3 snoRNP protein [K14559]
* PLICBS_002041 (28886712): small subunit (SSU) processome component [K14560]
* PLICBS_010449 (28891483): snoRNA-binding rRNA-processing protein imp4 [K14561]
* PLICBS_001294 (28882701): small subunit processome complex component [K14563; EC 2.1.1.-]
* PLICBS_005474 (28884203): snoRNP complex protein nop56 [K14564]
* PLICBS_008605 (28888907): nucleolar protein 58 [K14565]
* PLICBS_007722 (28886236): RNA binding protein snu13 [K12845]
* PLICBS_009366 (28890031): centromere/microtubule-binding protein cbf5 [K11131; EC 5.4.99.-]
* PLICBS_001968 (28886633): snoRNA-binding protein [K11129]
* PLICBS_003004 (28887773): uncharacterized protein [K11128]
* PLICBS_009030 (90643395): snoRNP complex protein [K11130]
* PLICBS_006134 (28884937): uncharacterized protein [K14567]
* PLICBS_008473 (28889053): uncharacterized protein [K03685; EC 3.1.26.3]
* PLICBS_000944 (28883046): glycoside hydrolase 2 (Mannanase, beta-galactosidase) [K14569]
* PLICBS_004548 (28891151): killer toxin resistant protein [K14521; EC 2.3.1.-]
* PLICBS_007207 (28885674): uncharacterized protein [K11108]
* PLICBS_001372 (28882613): uncharacterized protein [K01164; EC 3.1.26.5]
* PLICBS_004721 (28890954): uncharacterized protein [K03538; EC 3.1.26.5]
* PLICBS_001111 (28882862): uncharacterized protein [K03537; EC 3.1.26.5]
* PLICBS_003395 (28888189): uncharacterized protein [K14526; EC 3.1.26.5]
* PLICBS_008687 (28889900): uncharacterized protein [K14528; EC 3.1.26.5]
* PLICBS_004589 (28891097): uncharacterized protein [K03539; EC 3.1.26.5]
* PLICBS_006886 (28885316): uncharacterized protein [K14530; EC 3.1.26.5]
* PLICBS_007140 (28885599): uncharacterized protein [K14570; EC 3.1.-.-]
* PLICBS_001965 (28886630): RNA exonuclease 3 [K14570; EC 3.1.-.-]
* PLICBS_002578 (28887318): uncharacterized protein [K13288; EC 3.1.-.-]
* PLICBS_009450 (28890110): uncharacterized protein [K12618; EC 3.1.13.-]
* PLICBS_009197 (28888765): 5'-3' exoribonuclease 2 [K12619; EC 3.1.13.-]
* PLICBS_000917 (28883077): nucleolar GTP-binding protein 1 [K06943]
* PLICBS_004641 (28891044): GTPase required for pre-60S ribosomal subunit nuclear export and maturation [K14537]
* PLICBS_007117 (28885567): uncharacterized protein [K14538]
* PLICBS_009246 (28888821): uncharacterized protein [K14571]
* PLICBS_003020 (28887790): uncharacterized protein [K14572]
* PLICBS_002278 (28886967): RNA recognition motif-containing protein [K14573]
* PLICBS_009029 (28892867): Nin1 binding protein [K11883]
* PLICBS_001570 (28882396): serine/threonine protein kinase [K14758; EC 2.7.11.1]
* PLICBS_004096 (28893050): uncharacterized protein [K14758; EC 2.7.11.1]
* PLICBS_010085 (28893697): uncharacterized protein [K14758; EC 2.7.11.1]
* PLICBS_001189 (90642604): uncharacterized protein [K14758; EC 2.7.11.1]
* PLICBS_007214 (28885682): GTP-binding nuclear protein gsp1/Ran [K07936]
* PLICBS_008590 (28888928): karyopherin transporter [K14290]
* PLICBS_000852 (28883151): ribosome-binding protein [K07562]
* PLICBS_002418 (28887129): nuclear mRNA export, poly(A)+RNA binding protein [K14284]
* PLICBS_009103 (28892937): uncharacterized protein [K14285]
* PLICBS_000727 (28883291): eukaryotic translation initiation factor 6 [K03264]
* PLICBS_002786 (28887543): uncharacterized protein [K14574]
* PLICBS_002181 (28886864): cytoplasmic GTPase/eEF2-like protein (ribosomal biogenesis) [K14536; EC 3.6.5.-]
* PLICBS_009362 (28890027): uncharacterized protein [K14539; EC 3.6.1.-]
* PLICBS_003649 (28888460): AAA+-type ATPase [K14575]
* PLICBS_008753 (28889829): factor activating pos9 [K18532; EC 2.7.4.3]
* PLICBS_003238 (28888022): protein kinase rio1 [K07178; EC 2.7.11.1]
* PLICBS_003583 (28888384): uncharacterized protein [K07179; EC 2.7.11.1]
* PLICBS_r0024 (90643662): 5.8S ribosomal RNA [K01986]
* PLICBS_r0025 (90643663): 28S ribosomal RNA [K01982]
* PLICBS_r0004 (90643642): 5S ribosomal RNA [K01981]
* PLICBS_r0005 (90643643): 5S ribosomal RNA [K01981]
* PLICBS_r0007 (90643645): 5S ribosomal RNA [K01981]
* PLICBS_r0008 (90643646): 5S ribosomal RNA [K01981]
* PLICBS_r0010 (90643648): 5S ribosomal RNA [K01981]
* PLICBS_r0011 (90643649): 5S ribosomal RNA [K01981]
* PLICBS_r0013 (90643651): 5S ribosomal RNA [K01981]
* PLICBS_r0019 (90643657): 5S ribosomal RNA [K01981]

This pathway is Ribosome biogenesis in eukaryotes - Purpureocillium lilacinum.
KEGG pathway plj03008
Class: Genetic Information Processing > Translation
